Leading Strand Synthesis

Organism: Bos taurus
Source: Reactome R-BTA-69109

Inferred computationally, by protein orthology, from the curated human pathway; names of forms and residue numbers follow that pathway's proteins.

Evidence (PubMed): 9191022, 2175912, 7378348

Parent pathway: DNA strand elongation
Child pathways:
- Polymerase switching

Members (sub-pathways included) (14): PCNA, POLA1, POLA2, POLD1, POLD2, POLD3, POLD4, PRIM1, PRIM2, RFC1, RFC2, RFC3, RFC4, RFC5